Isopentenyl diphosphate biosynthesis via DXP pathway in Brevibacterium sanguinis

Class: Isoprenoid biosynthesis. Proteins placed by automatic annotation (unreviewed entries).

Sub-pathway: isopentenyl diphosphate from 1-deoxy-D-xylulose 5-phosphate
Step 1 of 6: 1-deoxy-D-xylulose-5-phosphate reductoisomerase (EC 1.1.1.267). Genes: dxr (DFO65_101408, A0A366INN2)
  2-C-methyl-D-erythritol 4-phosphate + NADP(+) = 1-deoxy-D-xylulose 5-phosphate + NADPH + H(+) [RHEA:13717]
Step 3 of 6: 4-(cytidine 5'-diphospho)-2-C-methyl-D-erythritol kinase (EC 2.7.1.148). Genes: ispE (DFO65_101144, A0A366IQ78)
  4-CDP-2-C-methyl-D-erythritol + ATP = 4-CDP-2-C-methyl-D-erythritol 2-phosphate + ADP + H(+) [RHEA:18437]
Step 4 of 6: 2-C-methyl-D-erythritol 2,4-cyclodiphosphate synthase (EC 4.6.1.12). Genes: ispF (DFO65_104166, A0A366IJC3)
  4-CDP-2-C-methyl-D-erythritol 2-phosphate = 2-C-methyl-D-erythritol 2,4-cyclic diphosphate + CMP [RHEA:23864]
Step 5 of 6: (E)-4-hydroxy-3-methylbut-2-enyl-diphosphate synthase (flavodoxin) (EC 1.17.7.3). Genes: ispG (DFO65_101410, A0A366INP0)
  (2E)-4-hydroxy-3-methylbut-2-enyl diphosphate + oxidized [flavodoxin] + H2O + 2 H(+) = 2-C-methyl-D-erythritol 2,4-cyclic diphosphate + reduced [flavodoxin] [RHEA:43604]
Step 6 of 6: 4-hydroxy-3-methylbut-2-enyl diphosphate reductase (EC 1.17.7.4). Genes: ispH (DFO65_103125, A0A366IK73)
  dimethylallyl diphosphate + 2 oxidized [2Fe-2S]-[ferredoxin] + H2O = (2E)-4-hydroxy-3-methylbut-2-enyl diphosphate + 2 reduced [2Fe-2S]-[ferredoxin] + 2 H(+) [RHEA:24825]
  isopentenyl diphosphate + 2 oxidized [2Fe-2S]-[ferredoxin] + H2O = (2E)-4-hydroxy-3-methylbut-2-enyl diphosphate + 2 reduced [2Fe-2S]-[ferredoxin] + 2 H(+) [RHEA:24488]
